Lipoprotein biosynthesis (signal peptide cleavage) in Ferruginivarius sediminum

Class: Protein modification. Proteins placed by automatic annotation (unreviewed entries).

Other members. Genes: lspA (DRB17_17560, A0A369T5H6)
